One subsystem of EMBL GEMs Sphingomonas melonis TY, a genome-scale metabolic model of Sphingomonas melonis TY: 3 reactions and 2 genes.
The model file names no subsystems; reactions are grouped by the subsystem or pathway that their identifiers have in BiGG, VMH, KEGG or MetaCyc, so a group may be only a fragment of its pathway.

- DCMP + H+ + H2O <-> DUMP + Ammonium in the cytosol. DCMP deaminase (EC 3.5.4.12), encoded by WP_082824931.1.
- CTP + H+ + H2O -> Ammonium + UTP in the cytosol. DCTP deaminase (EC 3.5.4.13), encoded by WP_017979400.1.
- ITP + Uridine -> H+ + IDP + UMP in the cytosol. Uridine kinase (ITP:Uridine) (EC 2.7.1.48), no gene assigned.

Subsystem: Pyrimidine metabolism